Energy Metabolism in Clostridium tepidiprofundi DSM 19306
Subsystem of EMBL GEMs Clostridium tepidiprofundi DSM 19306, a genome-scale metabolic model of Clostridium tepidiprofundi DSM 19306. It holds 6 reactions and 16 genes.
The model file names no subsystems; reactions are grouped by the subsystem or pathway that their identifiers have in BiGG, VMH, KEGG or MetaCyc, so a group may be only a fragment of its pathway.

1. Quinon:iron(III) oxidoreductase
   2 Fe3+ [extracellular space] + Ubiquinol [cytosol] => 2 Fe2+ [extracellular space] + 2 H+ [extracellular space] + Ubiquinone [cytosol]

2. NADH dehydrogenase
   3 H+ [cytosol] + NADH [cytosol] + Ubiquinone [cytosol] => NAD+ [cytosol] + 2 H+ [extracellular space] + Ubiquinol [cytosol]
   Genes: WP_066822635.1 or WP_066822637.1 or WP_066822639.1 or WP_066822642.1 or WP_066822888.1 or WP_066825411.1 or WP_066825473.1 or WP_066825485.1 or WP_084364595.1

3. Ferredoxin NADH linked hydrogenase
   3 H+ + NADH + Ferredoxin (reduced form 4:2) => 2 H2 + NAD+ + Ferredoxin (oxidized form 4:2)  (cytosol)
   Genes: WP_066820992.1 and WP_066820995.1 and WP_066821847.1

4. Ferredoxin NADPH linked hydrogenase
   2 H2 + NADP+ + Ferredoxin (oxidized form 4:2) <=> 3 H+ + NADPH + Ferredoxin (reduced form 4:2)  (cytosol)
   Genes: WP_066820992.1 and WP_066820995.1 and WP_066821847.1

5. Rubredoxin oxidoreductase
   NADH + 2 Rubredoxin oxidized => H+ + NAD+ + 2 Rubredoxin reduced  (cytosol)
   Genes: (WP_066822281.1 and WP_066824827.1) or (WP_066824827.1 and WP_066826349.1)

6. Rubredoxin oxygen reductase
   4 H+ + O2 + 4 Rubredoxin reduced => 2 H2O + 4 Rubredoxin oxidized  (cytosol)
   Genes: (WP_066822281.1 and WP_066826352.1) or (WP_066826349.1 and WP_066826352.1)

Genes: WP_066820992.1, WP_066820995.1, WP_066821847.1, WP_066822635.1, WP_066822637.1, WP_066822639.1, WP_066822642.1, WP_066822888.1, WP_066825411.1, WP_066825473.1, WP_066825485.1, WP_084364595.1, WP_066822281.1, WP_066824827.1, WP_066826349.1, WP_066826352.1